Homologous recombination - Janibacter cremeus
KEGG pathway jcr03440
Organism: Janibacter cremeus (Prokaryotes > Bacteria > Actinomycetota > Janibacter)
Genes are placed on KEGG's reference pathway by orthology. The organism may not use every step.
Only part of this genome's gene assignments is listed here.
Class: Genetic Information Processing > Replication and repair

Homologous recombination (HR) is essential for the accurate repair of DNA double-strand breaks (DSBs), potentially lethal lesions. HR takes place in the late S-G2 phase of the cell cycle and involves the generation of a single-stranded region of DNA, followed by strand invasion, formation of a Holliday junction, DNA synthesis using the intact strand as a template, branch migration and resolution. It is investigated that RecA/Rad51 family proteins play a central role. The breast cancer susceptibility protein Brca2 and the RecQ helicase BLM (Bloom syndrome mutated) are tumor suppressors that maintain genome integrity, at least in part, through HR.

[Genes]
O9K63_06735: polyribonucleotide nucleotidyltransferase [K00962; EC 2.7.7.8]
ruvC (O9K63_04330): crossover junction endodeoxyribonuclease RuvC [K01159; EC 3.1.21.10]
dnaB (O9K63_11850): replicative DNA helicase [K02314; EC 5.6.2.3]
dnaG (O9K63_06095): DNA primase [K02316; EC 2.7.7.101]
polA (O9K63_05335): DNA polymerase I [K02335; EC 2.7.7.7]
dnaN (O9K63_12400): DNA polymerase III subunit beta [K02338; EC 2.7.7.7]
holA (O9K63_06300): DNA polymerase III subunit delta [K02340; EC 2.7.7.7]
O9K63_09165: DNA polymerase III subunit delta' [K02341; EC 2.7.7.7]
O9K63_03800: DEDD exonuclease domain-containing protein [K02342; EC 2.7.7.7]
O9K63_11080: exonuclease domain-containing protein [K02342; EC 2.7.7.7]
O9K63_09530: DNA polymerase III subunit gamma and tau [K02343; EC 2.7.7.7]
O9K63_04555: AAA family ATPase [K03546]
ruvB (O9K63_04340): Holliday junction branch migration DNA helicase RuvB [K03551; EC 5.6.2.4]
recA (O9K63_06500): recombination protein RecA [K03553]
recD (O9K63_11380): exodeoxyribonuclease V subunit alpha [K03581; EC 3.1.11.5]
O9K63_11375: UvrD-helicase domain-containing protein [K03582; EC 3.1.11.5]
recC (O9K63_11370): exodeoxyribonuclease V subunit gamma [K03583; EC 3.1.11.5]
recO (O9K63_06180): DNA repair protein RecO (recombination protein O) [K03584]
recF (O9K63_12410): DNA replication and repair protein RecF [K03629]
recN (O9K63_05670): DNA repair protein RecN (Recombination protein N) [K03631]
O9K63_07040: RecQ family ATP-dependent DNA helicase [K03654; EC 5.6.2.4]
O9K63_01265: ATP-dependent DNA helicase RecG [K03655; EC 5.6.2.4]
O9K63_13615: putative DNA binding domain-containing protein [K03655; EC 5.6.2.4]
pcrA (O9K63_08100): DNA helicase PcrA [K03657; EC 5.6.2.4]
O9K63_16385: ATP-dependent DNA helicase [K03657; EC 5.6.2.4]
O9K63_16400: ATP-dependent DNA helicase UvrD2 [K03657; EC 5.6.2.4]
O9K63_05470: primosome assembly protein PriA [K04066; EC 5.6.2.4]
recR (O9K63_09525): recombination protein RecR [K06187]
